AMP biosynthesis via de novo pathway in Bathymodiolus thermophilus thioautotrophic gill symbiont

Class: Purine metabolism. Proteins placed by automatic annotation (unreviewed entries).

Sub-pathway: AMP from IMP
Step 1 of 2: adenylosuccinate synthase (EC 6.3.4.4). Genes: purA (THERMOS_729, A0A1J5TWM0)
  IMP + L-aspartate + GTP = N(6)-(1,2-dicarboxyethyl)-AMP + GDP + phosphate + 2 H(+) [RHEA:15753]
Step 2 of 2: adenylosuccinate lyase (EC 4.3.2.2). Genes: THERMOS_910 (A0A3G3IJA8)
  N(6)-(1,2-dicarboxyethyl)-AMP = fumarate + AMP [RHEA:16853]
  (2S)-2-[5-amino-1-(5-phospho-beta-D-ribosyl)imidazole-4-carboxamido]succinate = 5-amino-1-(5-phospho-beta-D-ribosyl)imidazole-4-carboxamide + fumarate [RHEA:23920]
